Organism: Bacillus nakamurai. Proteins placed by automatic annotation (unreviewed entries).

Member: N-acetylmuramic acid 6-phosphate etherase (EC 4.2.1.126). Genes: murQ (AXI58_13860, A0A150F874)
  N-acetyl-D-muramate 6-phosphate + H2O = N-acetyl-D-glucosamine 6-phosphate + (R)-lactate [RHEA:26410]

Pathway: N-acetylmuramate degradation (amino-sugar metabolism) in Bacillus nakamurai.
